Organism: Aptenodytes patagonicus. Proteins placed by automatic annotation (unreviewed entries).

Member: galactosylceramidase (EC 3.2.1.46); glucosylceramidase (EC 3.2.1.45). Genes: Gba (FQA23_0009680, A0A8J4LEM6)
  cholesteryl 3-beta-D-glucoside + H2O = cholesterol + D-glucose [RHEA:11956]
  a beta-D-galactosyl-(1<->1')-N-acylsphing-4-enine + H2O = D-galactose + an N-acylsphing-4-enine [RHEA:14297]
  a beta-D-glucosyl-(1<->1')-N-acylsphing-4-enine + cholesterol = cholesteryl 3-beta-D-glucoside + an N-acylsphing-4-enine [RHEA:58264]
  a beta-D-galactosyl-(1<->1')-N-acylsphing-4-enine + cholesterol = cholesteryl 3-beta-D-galactoside + an N-acylsphing-4-enine [RHEA:70235]
  beta-D-glucosyl-N-(9Z-octadecenoyl)-sphing-4E-enine + cholesterol = N-(9Z-octadecenoyl)-sphing-4-enine + cholesteryl 3-beta-D-glucoside [RHEA:58324]
  1-(beta-D-galactosyl)-N-dodecanoylsphing-4-enine + cholesterol = cholesteryl 3-beta-D-galactoside + N-dodecanoylsphing-4-enine [RHEA:70255]
  a beta-D-glucosyl-(1<->1')-N-acylsphing-4-enine + H2O = an N-acylsphing-4-enine + D-glucose [RHEA:13269]
  a beta-D-xylosyl-(1<->1')-N-acylsphing-4-enine + cholesterol = cholesteryl 3-beta-D-xyloside + an N-acylsphing-4-enine [RHEA:70239]
  beta-D-glucosyl-N-dodecanoylsphing-4-enine + cholesterol = N-dodecanoylsphing-4-enine + cholesteryl 3-beta-D-glucoside [RHEA:70307]
  beta-D-glucosyl-N-octanoylsphing-4E-enine + cholesterol = N-octanoylsphing-4-enine + cholesteryl 3-beta-D-glucoside [RHEA:70303]
  beta-D-glucosyl-(1<->1')-N-(15Z-tetracosenoyl)-sphing-4-enine + cholesterol = N-(15Z-tetracosenoyl)-sphing-4-enine + cholesteryl 3-beta-D-glucoside [RHEA:70315]
  beta-D-glucosyl-(1<->1)-N-octadecanoylsphing-4-enine + cholesterol = cholesteryl 3-beta-D-glucoside + N-octadecanoylsphing-4-enine [RHEA:70311]
  beta-D-xylosyl-(1<->1')-N-(9Z-octadecenoyl)-sphing-4-enine + cholesterol = cholesteryl 3-beta-D-xyloside + N-(9Z-octadecenoyl)-sphing-4-enine [RHEA:70251]
Member: glucosylceramidase (EC 3.2.1.45); galactosylceramidase (EC 3.2.1.46). Genes: GBA_0 (FQA23_0009678, A0A8J4LEP5)
  cholesteryl 3-beta-D-glucoside + H2O = cholesterol + D-glucose [RHEA:11956]
  beta-D-glucosyl-N-(9Z-octadecenoyl)-sphing-4E-enine + cholesterol = N-(9Z-octadecenoyl)-sphing-4-enine + cholesteryl 3-beta-D-glucoside [RHEA:58324]
  1-(beta-D-galactosyl)-N-dodecanoylsphing-4-enine + cholesterol = cholesteryl 3-beta-D-galactoside + N-dodecanoylsphing-4-enine [RHEA:70255]
  a beta-D-galactosyl-(1<->1')-N-acylsphing-4-enine + cholesterol = cholesteryl 3-beta-D-galactoside + an N-acylsphing-4-enine [RHEA:70235]
  a beta-D-glucosyl-(1<->1')-N-acylsphing-4-enine + H2O = an N-acylsphing-4-enine + D-glucose [RHEA:13269]
  a beta-D-glucosyl-(1<->1')-N-acylsphing-4-enine + cholesterol = cholesteryl 3-beta-D-glucoside + an N-acylsphing-4-enine [RHEA:58264]
  a beta-D-galactosyl-(1<->1')-N-acylsphing-4-enine + H2O = D-galactose + an N-acylsphing-4-enine [RHEA:14297]
  beta-D-glucosyl-N-dodecanoylsphing-4-enine + cholesterol = N-dodecanoylsphing-4-enine + cholesteryl 3-beta-D-glucoside [RHEA:70307]
  a beta-D-xylosyl-(1<->1')-N-acylsphing-4-enine + cholesterol = cholesteryl 3-beta-D-xyloside + an N-acylsphing-4-enine [RHEA:70239]
  beta-D-glucosyl-N-octanoylsphing-4E-enine + cholesterol = N-octanoylsphing-4-enine + cholesteryl 3-beta-D-glucoside [RHEA:70303]
  beta-D-glucosyl-(1<->1')-N-(15Z-tetracosenoyl)-sphing-4-enine + cholesterol = N-(15Z-tetracosenoyl)-sphing-4-enine + cholesteryl 3-beta-D-glucoside [RHEA:70315]
  beta-D-xylosyl-(1<->1')-N-(9Z-octadecenoyl)-sphing-4-enine + cholesterol = cholesteryl 3-beta-D-xyloside + N-(9Z-octadecenoyl)-sphing-4-enine [RHEA:70251]
  beta-D-glucosyl-(1<->1)-N-octadecanoylsphing-4-enine + cholesterol = cholesteryl 3-beta-D-glucoside + N-octadecanoylsphing-4-enine [RHEA:70311]
Member: adrenodoxin-NADP(+) reductase (EC 1.18.1.6). Genes: FDXR (FQA23_0012509, A0A8J4UZ74)
  2 reduced [adrenodoxin] + NADP(+) + H(+) = 2 oxidized [adrenodoxin] + NADPH [RHEA:42312]
Member: glucosylceramidase (EC 3.2.1.45); galactosylceramidase (EC 3.2.1.46). Genes: GBA_1 (FQA23_0009681, A0A8J4LF77)
  a beta-D-glucosyl-(1<->1')-N-acylsphing-4-enine + cholesterol = cholesteryl 3-beta-D-glucoside + an N-acylsphing-4-enine [RHEA:58264]
  a beta-D-glucosyl-(1<->1')-N-acylsphing-4-enine + H2O = an N-acylsphing-4-enine + D-glucose [RHEA:13269]
  1-(beta-D-galactosyl)-N-dodecanoylsphing-4-enine + cholesterol = cholesteryl 3-beta-D-galactoside + N-dodecanoylsphing-4-enine [RHEA:70255]
  a beta-D-galactosyl-(1<->1')-N-acylsphing-4-enine + cholesterol = cholesteryl 3-beta-D-galactoside + an N-acylsphing-4-enine [RHEA:70235]
  cholesteryl 3-beta-D-glucoside + H2O = cholesterol + D-glucose [RHEA:11956]
  beta-D-glucosyl-N-(9Z-octadecenoyl)-sphing-4E-enine + cholesterol = N-(9Z-octadecenoyl)-sphing-4-enine + cholesteryl 3-beta-D-glucoside [RHEA:58324]
  a beta-D-galactosyl-(1<->1')-N-acylsphing-4-enine + H2O = D-galactose + an N-acylsphing-4-enine [RHEA:14297]
  beta-D-xylosyl-(1<->1')-N-(9Z-octadecenoyl)-sphing-4-enine + cholesterol = cholesteryl 3-beta-D-xyloside + N-(9Z-octadecenoyl)-sphing-4-enine [RHEA:70251]
  beta-D-glucosyl-(1<->1)-N-octadecanoylsphing-4-enine + cholesterol = cholesteryl 3-beta-D-glucoside + N-octadecanoylsphing-4-enine [RHEA:70311]
  beta-D-glucosyl-N-dodecanoylsphing-4-enine + cholesterol = N-dodecanoylsphing-4-enine + cholesteryl 3-beta-D-glucoside [RHEA:70307]
  beta-D-glucosyl-N-octanoylsphing-4E-enine + cholesterol = N-octanoylsphing-4-enine + cholesteryl 3-beta-D-glucoside [RHEA:70303]
  beta-D-glucosyl-(1<->1')-N-(15Z-tetracosenoyl)-sphing-4-enine + cholesterol = N-(15Z-tetracosenoyl)-sphing-4-enine + cholesteryl 3-beta-D-glucoside [RHEA:70315]
  a beta-D-xylosyl-(1<->1')-N-acylsphing-4-enine + cholesterol = cholesteryl 3-beta-D-xyloside + an N-acylsphing-4-enine [RHEA:70239]
Member: galactosylceramidase (EC 3.2.1.46); glucosylceramidase (EC 3.2.1.45). Genes: GBA_2 (FQA23_0009679, A0A8J4LFQ8)
  a beta-D-galactosyl-(1<->1')-N-acylsphing-4-enine + cholesterol = cholesteryl 3-beta-D-galactoside + an N-acylsphing-4-enine [RHEA:70235]
  beta-D-glucosyl-N-(9Z-octadecenoyl)-sphing-4E-enine + cholesterol = N-(9Z-octadecenoyl)-sphing-4-enine + cholesteryl 3-beta-D-glucoside [RHEA:58324]
  1-(beta-D-galactosyl)-N-dodecanoylsphing-4-enine + cholesterol = cholesteryl 3-beta-D-galactoside + N-dodecanoylsphing-4-enine [RHEA:70255]
  cholesteryl 3-beta-D-glucoside + H2O = cholesterol + D-glucose [RHEA:11956]
  a beta-D-glucosyl-(1<->1')-N-acylsphing-4-enine + cholesterol = cholesteryl 3-beta-D-glucoside + an N-acylsphing-4-enine [RHEA:58264]
  a beta-D-galactosyl-(1<->1')-N-acylsphing-4-enine + H2O = D-galactose + an N-acylsphing-4-enine [RHEA:14297]
  a beta-D-glucosyl-(1<->1')-N-acylsphing-4-enine + H2O = an N-acylsphing-4-enine + D-glucose [RHEA:13269]
  a beta-D-xylosyl-(1<->1')-N-acylsphing-4-enine + cholesterol = cholesteryl 3-beta-D-xyloside + an N-acylsphing-4-enine [RHEA:70239]
  beta-D-glucosyl-(1<->1)-N-octadecanoylsphing-4-enine + cholesterol = cholesteryl 3-beta-D-glucoside + N-octadecanoylsphing-4-enine [RHEA:70311]
  beta-D-glucosyl-N-octanoylsphing-4E-enine + cholesterol = N-octanoylsphing-4-enine + cholesteryl 3-beta-D-glucoside [RHEA:70303]
  beta-D-glucosyl-(1<->1')-N-(15Z-tetracosenoyl)-sphing-4-enine + cholesterol = N-(15Z-tetracosenoyl)-sphing-4-enine + cholesteryl 3-beta-D-glucoside [RHEA:70315]
  beta-D-glucosyl-N-dodecanoylsphing-4-enine + cholesterol = N-dodecanoylsphing-4-enine + cholesteryl 3-beta-D-glucoside [RHEA:70307]
  beta-D-xylosyl-(1<->1')-N-(9Z-octadecenoyl)-sphing-4-enine + cholesterol = cholesteryl 3-beta-D-xyloside + N-(9Z-octadecenoyl)-sphing-4-enine [RHEA:70251]
Other members. Genes: STAR_0 (FQA23_0004360, A0A8J4KTQ4), STAR_1 (FQA23_0004960, A0A8J4L6G9)

Pathway: cholesterol metabolism (steroid metabolism) in Aptenodytes patagonicus.
